Pathway: Phosphatidylinositol signaling system - Bemisia tabaci (sweet potato whitefly)
KEGG pathway btab04070
Organism: Bemisia tabaci (sweet potato whitefly) (Eukaryotes > Animals > Insects > other Insecta)
Derived from the reference map by orthology, which does not show that the pathway is active here.
Class: Environmental Information Processing > Signal transduction

## Reactions
- 1D-myo-Inositol 3-phosphate => myo-Inositol. 1D-myo-Inositol 3-phosphate + H2O <=> myo-Inositol + Orthophosphate (R01187, EC 3.1.3.25). Catalysed by myo-inositol-1(or 4)-monophosphatase: 109033244, 109041842.
- myo-Inositol + CDP-diacylglycerol => 1-Phosphatidyl-D-myo-inositol. CDP-diacylglycerol + myo-Inositol <=> CMP + 1-Phosphatidyl-D-myo-inositol (R01802, EC 2.7.8.11). Catalysed by CDP-diacylglycerol--inositol 3-phosphatidyltransferase: Pis (109035616).
- 1-Phosphatidyl-D-myo-inositol => 1,2-Diacyl-sn-glycerol + Inositol 1-phosphate. 1-Phosphatidyl-D-myo-inositol + H2O <=> Inositol 1-phosphate + 1,2-Diacyl-sn-glycerol (R03332, EC 3.1.4.11). Catalysed by phosphatidylinositol phospholipase C, gamma-1: sl (109035929); phosphatidylinositol phospholipase C, beta: norpA (109033056), Plc21C (109036382); phosphatidylinositol phospholipase C, epsilon: 109033369.
- Inositol 1-phosphate => myo-Inositol. Inositol 1-phosphate + H2O <=> myo-Inositol + Orthophosphate (R01185, EC 3.1.3.25). Catalysed by myo-inositol-1(or 4)-monophosphatase: 109033244, 109041842.
- 1,2-Diacyl-sn-glycerol => Phosphatidate. ATP + 1,2-Diacyl-sn-glycerol <=> ADP + Phosphatidate (R02240, EC 2.7.1.107). Catalysed by diacylglycerol kinase (ATP): 109032067, 109032100, 109034475.
- Phosphatidate => CDP-diacylglycerol. CTP + Phosphatidate <=> Diphosphate + CDP-diacylglycerol (R01799, EC 2.7.7.41). Catalysed by phosphatidate cytidylyltransferase: Cds (109032975).
- 1-Phosphatidyl-D-myo-inositol => 1-Phosphatidyl-1D-myo-inositol 4-phosphate. ATP + 1-Phosphatidyl-D-myo-inositol <=> ADP + 1-Phosphatidyl-1D-myo-inositol 4-phosphate (R03361, EC 2.7.1.67). Catalysed by phosphatidylinositol 4-kinase A: Pi4KIIIalpha (109031622); phosphatidylinositol 4-kinase type 2: Pi4KIIalpha (109042435); phosphatidylinositol 4-kinase B: fwd (109041232).
- 1-Phosphatidyl-1D-myo-inositol 4-phosphate => 1-Phosphatidyl-D-myo-inositol 4,5-bisphosphate. ATP + 1-Phosphatidyl-1D-myo-inositol 4-phosphate <=> ADP + 1-Phosphatidyl-D-myo-inositol 4,5-bisphosphate (R03469, EC 2.7.1.68). Catalysed by 1-phosphatidylinositol-4-phosphate 5-kinase: PIP5K59B (109041670).
- 1-Phosphatidyl-D-myo-inositol 4,5-bisphosphate => D-myo-Inositol 1,4,5-trisphosphate + 1,2-Diacyl-sn-glycerol. 1-Phosphatidyl-D-myo-inositol 4,5-bisphosphate + H2O <=> D-myo-Inositol 1,4,5-trisphosphate + 1,2-Diacyl-sn-glycerol (R03435, EC 3.1.4.11). Catalysed by phosphatidylinositol phospholipase C, gamma-1: sl; phosphatidylinositol phospholipase C, beta: norpA, Plc21C; phosphatidylinositol phospholipase C, epsilon: 109033369.
- D-myo-Inositol 1,4,5-trisphosphate => 1D-myo-Inositol 1,4-bisphosphate. D-myo-Inositol 1,4,5-trisphosphate + H2O <=> 1D-myo-Inositol 1,4-bisphosphate + Orthophosphate (R03394, EC 3.1.3.56). Catalysed by inositol polyphosphate 5-phosphatase INPP5A: 5PtaseI (109031743).
- 1D-myo-Inositol 1,4-bisphosphate => myo-Inositol 4-phosphate. 1D-myo-Inositol 1,3,4-trisphosphate + H2O <=> D-myo-Inositol 3,4-bisphosphate + Orthophosphate (R03427, EC 3.1.3.57). Catalysed by inositol polyphosphate 1-phosphatase: Ipp (109033272).
- myo-Inositol 4-phosphate => myo-Inositol. myo-Inositol 4-phosphate + H2O <=> myo-Inositol + Orthophosphate (R01186, EC 3.1.3.25). Catalysed by myo-inositol-1(or 4)-monophosphatase: 109033244, 109041842.
- D-myo-Inositol 1,4,5-trisphosphate => 1D-myo-Inositol 1,3,4,5-tetrakisphosphate. ATP + D-myo-Inositol 1,4,5-trisphosphate <=> ADP + 1D-myo-Inositol 1,3,4,5-tetrakisphosphate (R03433, EC 2.7.1.127). Catalysed by 1D-myo-inositol-triphosphate 3-kinase: IP3K2 (109030789), IP3K1 (109039288).
- 1D-myo-Inositol 1,3,4,5-tetrakisphosphate => 1D-myo-Inositol 1,3,4-trisphosphate. 1D-myo-Inositol 1,3,4,5-tetrakisphosphate + H2O <=> 1D-myo-Inositol 1,3,4-trisphosphate + Orthophosphate (R03430, EC 3.1.3.56). Catalysed by inositol polyphosphate 5-phosphatase INPP5A: 5PtaseI.
- 1D-myo-Inositol 1,3,4-trisphosphate => D-myo-Inositol 3,4-bisphosphate. 1D-myo-Inositol 1,4-bisphosphate + H2O <=> myo-Inositol 4-phosphate + Orthophosphate (R03393, EC 3.1.3.57). Catalysed by inositol polyphosphate 1-phosphatase: Ipp.
- 1D-myo-Inositol 1,3,4-trisphosphate => 1D-myo-Inositol 1,3,4,6-tetrakisphosphate. ATP + 1D-myo-Inositol 1,3,4-trisphosphate <=> ADP + 1D-myo-Inositol 1,3,4,6-tetrakisphosphate (R03429, EC 2.7.1.159). Catalysed by inositol-1,3,4-trisphosphate 5/6-kinase / inositol-tetrakisphosphate 1-kinase: 109030649.
- 1D-myo-Inositol 1,3,4,6-tetrakisphosphate => 1D-myo-Inositol 1,3,4,5,6-pentakisphosphate. ATP + 1D-myo-Inositol 1,3,4,6-tetrakisphosphate <=> ADP + 1D-myo-Inositol 1,3,4,5,6-pentakisphosphate (R03478, EC 2.7.1.140). Catalysed by inositol-polyphosphate multikinase: Ipk2 (109033460).
- 1D-myo-Inositol 1,3,4,5,6-pentakisphosphate => Phytic acid. Phytic acid + ADP <=> 1D-myo-Inositol 1,3,4,5,6-pentakisphosphate + ATP (R05202, EC 2.7.1.158). Catalysed by inositol-pentakisphosphate 2-kinase: Ipk1 (109029862).
- Phytic acid => 1-Diphosinositol pentakisphosphate. ATP + Phytic acid <=> ADP + 1-Diphosinositol pentakisphosphate (R05799, EC 2.7.4.24). Catalysed by inositol-hexakisphosphate/diphosphoinositol-pentakisphosphate 1-kinase: l(1)G0196 (109034361).
- 1-Diphosinositol pentakisphosphate => 1D-myo-Inositol 1,5-bis(diphosphate) 2,3,4,6-tetrakisphosphate. ATP + 1-Diphosinositol pentakisphosphate <=> ADP + 1D-myo-Inositol 1,5-bis(diphosphate) 2,3,4,6-tetrakisphosphate (R10548, EC 2.7.4.21). Catalysed by inositol-hexakisphosphate 5-kinase: Ip6k (109043886).
- Phytic acid => 5-PP-InsP5. ATP + Phytic acid <=> ADP + 5-PP-InsP5 (R09087, EC 2.7.4.21). Catalysed by inositol-hexakisphosphate 5-kinase: Ip6k.
- 5-PP-InsP5 => 1D-myo-Inositol 1,5-bis(diphosphate) 2,3,4,6-tetrakisphosphate. ATP + 5-PP-InsP5 <=> ADP + 1D-myo-Inositol 1,5-bis(diphosphate) 2,3,4,6-tetrakisphosphate (R08964, EC 2.7.4.24). Catalysed by inositol-hexakisphosphate/diphosphoinositol-pentakisphosphate 1-kinase: l(1)G0196.
- 1D-myo-Inositol 1,3,4,5-tetrakisphosphate => 1D-myo-Inositol 1,3,4,5,6-pentakisphosphate. ATP + 1D-myo-Inositol 1,3,4,5-tetrakisphosphate <=> ADP + 1D-myo-Inositol 1,3,4,5,6-pentakisphosphate (R10953, EC 2.7.1.151). Catalysed by inositol-polyphosphate multikinase: Ipk2.
- D-myo-Inositol 1,4,5-trisphosphate => 1D-myo-Inositol 1,4,5,6-tetrakisphosphate. ATP + D-myo-Inositol 1,4,5-trisphosphate <=> ADP + 1D-myo-Inositol 1,4,5,6-tetrakisphosphate (R05800, EC 2.7.1.151). Catalysed by inositol-polyphosphate multikinase: Ipk2.
- 1D-myo-Inositol 1,4,5,6-tetrakisphosphate => 1D-myo-Inositol 1,3,4,5,6-pentakisphosphate. ATP + 1D-myo-Inositol 1,4,5,6-tetrakisphosphate <=> ADP + 1D-myo-Inositol 1,3,4,5,6-pentakisphosphate (R05801, EC 2.7.1.151). Catalysed by inositol-polyphosphate multikinase: Ipk2.
- 1-Phosphatidyl-D-myo-inositol 4,5-bisphosphate => 1-Phosphatidyl-1D-myo-inositol 4-phosphate. 1-Phosphatidyl-D-myo-inositol 4,5-bisphosphate + H2O <=> 1-Phosphatidyl-1D-myo-inositol 4-phosphate + Orthophosphate (R04404, EC 3.1.3.36). Catalysed by inositol polyphosphate 5-phosphatase INPP5B/F: Ocrl (109035116); inositol polyphosphate 5-phosphatase INPP5E: INPP5E (109042302); synaptojanin: Synj (109036368).
- 1-Phosphatidyl-1D-myo-inositol 4-phosphate => 1-Phosphatidyl-1D-myo-inositol 3,4-bisphosphate. ATP + 1-Phosphatidyl-1D-myo-inositol 4-phosphate <=> ADP + 1-Phosphatidyl-1D-myo-inositol 3,4-bisphosphate (R05795, EC 2.7.1.154). Catalysed by phosphatidylinositol-4-phosphate 3-kinase: Pi3K68D (109042143); phosphoinositide-3-kinase regulatory subunit alpha/beta/delta: Pi3K21B (109032766).
- 1-Phosphatidyl-1D-myo-inositol 3-phosphate => 1-Phosphatidyl-D-myo-inositol. 1-Phosphatidyl-1D-myo-inositol 3-phosphate + H2O <=> 1-Phosphatidyl-D-myo-inositol + Orthophosphate (R03363, EC 3.1.3.67). Catalysed by phosphatidylinositol-3,4,5-trisphosphate 3-phosphatase and dual-specificity protein phosphatase PTEN: Pten (109039093).
- 1-Phosphatidyl-D-myo-inositol => 1-Phosphatidyl-1D-myo-inositol 3-phosphate. ATP + 1-Phosphatidyl-D-myo-inositol <=> ADP + 1-Phosphatidyl-1D-myo-inositol 3-phosphate (R03362, EC 2.7.1.137, 2.7.1.154). Catalysed by phosphatidylinositol 3-kinase: Pi3K59F (109044022); phosphatidylinositol-4-phosphate 3-kinase: Pi3K68D; phosphoinositide-3-kinase regulatory subunit alpha/beta/delta: Pi3K21B.
- 1-Phosphatidyl-1D-myo-inositol 3-phosphate => 1-Phosphatidyl-1D-myo-inositol 3,5-bisphosphate. ATP + 1-Phosphatidyl-1D-myo-inositol 3-phosphate <=> ADP + 1-Phosphatidyl-1D-myo-inositol 3,5-bisphosphate (R05802, EC 2.7.1.150). Catalysed by 1-phosphatidylinositol-3-phosphate 5-kinase: fab1 (109035024).
- 1-Phosphatidyl-1D-myo-inositol 3,5-bisphosphate => 1-Phosphatidyl-1D-myo-inositol 5-phosphate. 1-Phosphatidyl-1D-myo-inositol 3,5-bisphosphate + H2O <=> 1-Phosphatidyl-1D-myo-inositol 5-phosphate + Orthophosphate (R10928, EC 3.1.3.95). Catalysed by myotubularin-related protein 1/2: 109031820; myotubularin-related protein 3/4: 109039800; myotubularin-related protein 6/7/8: Mtmr6 (109031409); myotubularin-related protein 14: EDTP (109033249).
- 1-Phosphatidyl-1D-myo-inositol 5-phosphate => 1-Phosphatidyl-D-myo-inositol 4,5-bisphosphate. ATP + 1-Phosphatidyl-1D-myo-inositol 5-phosphate <=> ADP + 1-Phosphatidyl-D-myo-inositol 4,5-bisphosphate (R05803, EC 2.7.1.149). Catalysed by 1-phosphatidylinositol-5-phosphate 4-kinase: PIP4K (109040310).
- 1-Phosphatidyl-D-myo-inositol 4,5-bisphosphate => Phosphatidylinositol-3,4,5-trisphosphate. ATP + 1-Phosphatidyl-D-myo-inositol 4,5-bisphosphate <=> ADP + Phosphatidylinositol-3,4,5-trisphosphate (R04545, EC 2.7.1.153). Catalysed by phosphatidylinositol-4,5-bisphosphate 3-kinase catalytic subunit alpha/beta/delta: Pi3K92E (109034225); phosphoinositide-3-kinase regulatory subunit alpha/beta/delta: Pi3K21B.
- Phosphatidylinositol-3,4,5-trisphosphate => 1-Phosphatidyl-D-myo-inositol 4,5-bisphosphate. Phosphatidylinositol-3,4,5-trisphosphate + H2O <=> 1-Phosphatidyl-D-myo-inositol 4,5-bisphosphate + Orthophosphate (R04513, EC 3.1.3.67). Catalysed by phosphatidylinositol-3,4,5-trisphosphate 3-phosphatase and dual-specificity protein phosphatase PTEN: Pten.
- 1-Phosphatidyl-D-myo-inositol 4,5-bisphosphate => 1-Phosphatidyl-1D-myo-inositol 5-phosphate. 1-Phosphatidyl-D-myo-inositol 4,5-bisphosphate + H2O <=> 1-Phosphatidyl-1D-myo-inositol 5-phosphate + Orthophosphate (R08981, EC 3.1.3.78). Catalysed by phosphatidylinositol-4,5-bisphosphate 4-phosphatase: 109035975.
- Phosphatidylinositol-3,4,5-trisphosphate => 1-Phosphatidyl-1D-myo-inositol 3,4-bisphosphate. Phosphatidylinositol-3,4,5-trisphosphate + H2O <=> 1-Phosphatidyl-1D-myo-inositol 3,4-bisphosphate + Orthophosphate (R09827, EC 3.1.3.36). Catalysed by inositol polyphosphate 5-phosphatase INPP5B/F: Ocrl; inositol polyphosphate 5-phosphatase INPP5E: INPP5E; synaptojanin: Synj.
- 1-Phosphatidyl-1D-myo-inositol 4-phosphate => 1,2-Diacyl-sn-glycerol + 1D-myo-Inositol 1,4-bisphosphate. 1-Phosphatidyl-1D-myo-inositol 4-phosphate + H2O <=> 1D-myo-Inositol 1,4-bisphosphate + 1,2-Diacyl-sn-glycerol (R10952, EC 3.1.4.11). Catalysed by phosphatidylinositol phospholipase C, gamma-1: sl; phosphatidylinositol phospholipase C, beta: norpA, Plc21C; phosphatidylinositol phospholipase C, epsilon: 109033369.
- 1-Phosphatidyl-1D-myo-inositol 4-phosphate => 1-Phosphatidyl-D-myo-inositol. 1-Phosphatidyl-1D-myo-inositol 4-phosphate + H2O <=> 1-Phosphatidyl-D-myo-inositol + Orthophosphate (R11680, EC 3.1.3.-). Catalysed by phosphatidylinositol 4-phosphatase: Sac1 (109032983); phosphatidylinositol 4-phosphatase: sp3 (109033819).
- 1-Phosphatidyl-D-myo-inositol => 1-Phosphatidyl-1D-myo-inositol 5-phosphate. ATP + 1-Phosphatidyl-D-myo-inositol <=> ADP + 1-Phosphatidyl-1D-myo-inositol 5-phosphate (R10951, EC 2.7.1.150). Catalysed by 1-phosphatidylinositol-3-phosphate 5-kinase: fab1.

## Other genes on the map
- 109033575: troponin C-like isoform X1 [K02183]
- 109034376: calmodulin isoform X1 [K02183]
- 109034776: calmodulin-like protein 4 [K02183]
- 109043569: calmodulin-like isoform X1 [K02183]
- 109034870: protein kinase C, brain isozyme isoform X1 [K02677; EC 2.7.11.13]
- Itpr (109031884): inositol 1,4,5-trisphosphate receptor [K04958]
- 109035571: putative inositol monophosphatase 3 [K15759; EC 3.1.3.7]
